Galactose metabolism in Marinobacter zhejiangensis

Class: Carbohydrate metabolism. Proteins placed by automatic annotation (unreviewed entries).

Member: UDP-glucose 4-epimerase (EC 5.1.3.2). Genes: SAMN04487963_2802 (A0A1I4RJT6)
  UDP-alpha-D-glucose = UDP-alpha-D-galactose [RHEA:22168]
